Organism: Zostera marina
Source: PlantRegMap
Method: promoter scan with the factor's binding motif, no further support

Genes with the motif in their promoter (501):
Zosma101g00290, Zosma101g00410, Zosma101g00470, Zosma106g00180, Zosma106g00190, Zosma106g00760, Zosma107g00490, Zosma109g00120, Zosma109g00130, Zosma109g00500, Zosma10g00900, Zosma10g01510, Zosma111g00100, Zosma113g00480, Zosma114g00410, Zosma114g00830, Zosma116g00180, Zosma116g00190, Zosma116g00700, Zosma117g00660, Zosma118g00290, Zosma118g00450, Zosma118g00470, Zosma11g00070, Zosma11g00410,
Zosma11g00930, Zosma11g01140, Zosma11g01150, Zosma11g01160, Zosma122g00210, Zosma122g00420, Zosma122g00540, Zosma122g00580, Zosma122g00590, Zosma12430g00010, Zosma125g00260, Zosma125g00550, Zosma126g00070, Zosma127g00050, Zosma128g00110, Zosma129g00170, Zosma12g00890, Zosma12g00900, Zosma133g00500, Zosma135g00550, Zosma137g00160, Zosma137g00500, Zosma139g00060, Zosma139g00210, Zosma13g00720,
Zosma13g01130, Zosma13g01290, Zosma141g00260, Zosma144g00360, Zosma146g00240, Zosma146g00490, Zosma146g00500, Zosma146g00640, Zosma147g00060, Zosma14g00600, Zosma14g00710, Zosma14g01040, Zosma14g01660, Zosma150g00320, Zosma150g00330, Zosma151g00220, Zosma152g00140, Zosma153g00310, Zosma154g00150, Zosma154g00340, Zosma155g00130, Zosma1562g00010, Zosma156g00220, Zosma156g00260, Zosma156g00270,
Zosma15g01200, Zosma15g01250, Zosma15g01480, Zosma15g01530, Zosma15g01540, Zosma15g01730, Zosma15g01740, Zosma160g00270, Zosma161g00620, Zosma164g00200, Zosma164g00210, Zosma164g00220, Zosma164g00230, Zosma166g00260, Zosma166g00460, Zosma166g00500, Zosma166g00570, Zosma16g00080, Zosma16g00160, Zosma16g00900, Zosma16g01310, Zosma170g00220, Zosma170g00250, Zosma171g00130, Zosma171g00200,
Zosma171g00560, Zosma174g00350, Zosma174g00410, Zosma174g00420, Zosma176g00030, Zosma177g00140, Zosma177g00160, Zosma177g00350, Zosma179g00330, Zosma17g00030, Zosma17g00590, Zosma17g00600, Zosma17g00670, Zosma17g01110, Zosma17g01120, Zosma180g00060, Zosma182g00270, Zosma182g00410, Zosma189g00030, Zosma189g00380, Zosma189g00390, Zosma18g00110, Zosma18g01020, Zosma192g00250, Zosma192g00510,
Zosma193g00020, Zosma194g00250, Zosma196g00110, Zosma196g00230, Zosma199g00340, Zosma19g00440, Zosma19g01180, Zosma19g01480, Zosma1g00400, Zosma1g01250, Zosma1g01700, Zosma1g01840, Zosma1g01850, Zosma1g02210, Zosma1g02560, Zosma1g03370, Zosma1g03570, Zosma1g03580, Zosma1g03870, Zosma1g03890, Zosma200g00210, Zosma202g00500, Zosma203g00070, Zosma203g00180, Zosma203g00270,
Zosma209g00060, Zosma209g00160, Zosma209g00310, Zosma20g00410, Zosma20g00730, Zosma20g00740, Zosma211g00060, Zosma211g00150, Zosma212g00080, Zosma212g00090, Zosma213g00030, Zosma214g00240, Zosma215g00120, Zosma217g00280, Zosma21g00870, Zosma221g00040, Zosma221g00050, Zosma221g00220, Zosma221g00230, Zosma221g00280, Zosma222g00050, Zosma225g00040, Zosma226g00010, Zosma228g00030, Zosma228g00040,
Zosma22g00130, Zosma22g00270, Zosma22g00540, Zosma235g00050, Zosma239g00230, Zosma23g01200, Zosma240g00190, Zosma244g00090, Zosma244g00100, Zosma246g00250, Zosma246g00290, Zosma248g00480, Zosma249g00140, Zosma249g00150, Zosma24g00040, Zosma24g00230, Zosma24g00450, Zosma24g01460, Zosma251g00110, Zosma251g00120, Zosma252g00240, Zosma258g00130, Zosma259g00160, Zosma259g00170, Zosma25g00360,
Zosma25g01290, Zosma264g00240, Zosma268g00040, Zosma26g00160, Zosma26g00270, Zosma26g00750, Zosma26g01170, Zosma26g01450, Zosma26g01460, Zosma26g01540, Zosma271g00130, Zosma278g00190, Zosma27g00630, Zosma281g00090, Zosma283g00130, Zosma287g00240, Zosma288g00080, Zosma288g00120, Zosma289g00040, Zosma289g00400, Zosma28g00020, Zosma28g00860, Zosma28g01070, Zosma28g01160, Zosma292g00110,
Zosma294g00170, Zosma294g00180, Zosma296g00010, Zosma29g01550, Zosma2g00480, Zosma2g00550, Zosma2g00610, Zosma2g01560, Zosma2g01750, Zosma2g01760, Zosma2g01790, Zosma2g01920, Zosma2g01970, Zosma2g02260, Zosma2g02270, Zosma2g02950, Zosma2g03150, Zosma2g03570, Zosma307g00040, Zosma30g00600, Zosma30g00880, Zosma30g01040, Zosma30g01050, Zosma313g00160, Zosma313g00270,
Zosma314g00090, Zosma31g00600, Zosma31g01130, Zosma31g01250, Zosma31g01260, Zosma31g01430, Zosma323g00040, Zosma323g00130, Zosma324g00090, Zosma32g00260, Zosma32g00630, Zosma32g00840, Zosma330g00140, Zosma330g00180, Zosma334g00030, Zosma334g00080, Zosma338g00010, Zosma338g00140, Zosma33g00460, Zosma33g00640, Zosma33g00970, Zosma33g01340, Zosma345g00230, Zosma349g00150, Zosma34g00890,
Zosma34g01320, Zosma350g00020, Zosma354g00030, Zosma356g00190, Zosma35g00110, Zosma35g00470, Zosma361g00060, Zosma361g00080, Zosma361g00090, Zosma367g00050, Zosma367g00070, Zosma36g00260, Zosma376g00070, Zosma37g00300, Zosma37g00310, Zosma37g00600, Zosma383g00030, Zosma383g00040, Zosma386g00020, Zosma386g00070, Zosma38g00920, Zosma38g00960, Zosma392g00010, Zosma397g00010, Zosma39g00350,
Zosma3g00160, Zosma3g00270, Zosma3g00720, Zosma3g01280, Zosma3g01650, Zosma3g02050, Zosma400g00020, Zosma408g00090, Zosma40g00270, Zosma40g00280, Zosma41g00510, Zosma41g00720, Zosma41g00730, Zosma41g00860, Zosma4256g00010, Zosma425g00200, Zosma427g00150, Zosma427g00160, Zosma42g00700, Zosma42g01310, Zosma4328g00010, Zosma43g00060, Zosma43g00070, Zosma43g00290, Zosma43g00520,
Zosma43g00530, Zosma446g00090, Zosma44g00350, Zosma44g00510, Zosma44g00680, Zosma44g00770, Zosma44g00850, Zosma44g00860, Zosma44g01090, Zosma44g01530, Zosma45g00140, Zosma45g00340, Zosma45g00480, Zosma45g00510, Zosma467g00090, Zosma46g00080, Zosma474g00060, Zosma47g00320, Zosma486g00140, Zosma48g00090, Zosma48g00100, Zosma49g00200, Zosma49g00340, Zosma49g00580, Zosma4g00340,
Zosma4g00350, Zosma4g00890, Zosma4g00990, Zosma4g01510, Zosma4g01920, Zosma50g00450, Zosma50g00460, Zosma51g00150, Zosma51g00300, Zosma524g00040, Zosma52g00430, Zosma52g00870, Zosma52g00970, Zosma52g01160, Zosma52g01230, Zosma52g01350, Zosma532g00020, Zosma53g00790, Zosma542g00010, Zosma542g00030, Zosma54g00410, Zosma54g00420, Zosma54g00710, Zosma54g01220, Zosma55g00380,
Zosma55g00440, Zosma55g00600, Zosma55g00810, Zosma56g00080, Zosma56g01230, Zosma56g01570, Zosma576g00010, Zosma57g00160, Zosma58g00490, Zosma58g00520, Zosma58g00920, Zosma5g00100, Zosma5g00210, Zosma5g00750, Zosma5g01360, Zosma5g01420, Zosma5g01610, Zosma5g01680, Zosma5g01810, Zosma5g01820, Zosma5g02300, Zosma5g02310, Zosma5g02470, Zosma5g02720, Zosma5g02730,
Zosma5g03010, Zosma60g00330, Zosma60g00380, Zosma61g00170, Zosma63g00300, Zosma644g00020, Zosma64g00260, Zosma64g00340, Zosma655g00010, Zosma65g00150, Zosma65g00690, Zosma66g00800, Zosma68g00130, Zosma68g00340, Zosma68g00660, Zosma68g00860, Zosma69g00660, Zosma69g00890, Zosma6g00080, Zosma6g00670, Zosma6g01720, Zosma6g01970, Zosma6g02070, Zosma70g00120, Zosma70g00400,
Zosma70g00560, Zosma72g00080, Zosma730g00040, Zosma74g00400, Zosma74g00410, Zosma74g00810, Zosma74g00820, Zosma75g00080, Zosma75g00100, Zosma75g00590, Zosma75g00740, Zosma76g00280, Zosma76g00730, Zosma77g00220, Zosma77g00840, Zosma78g00010, Zosma78g00550, Zosma797g00010, Zosma79g00700, Zosma7g00070, Zosma7g00670, Zosma7g01160, Zosma7g01380, Zosma7g01420, Zosma80g00040,
Zosma80g00460, Zosma81g00110, Zosma81g00360, Zosma81g00600, Zosma81g00960, Zosma81g01040, Zosma81g01080, Zosma82g00040, Zosma82g00170, Zosma83g00260, Zosma84g00410, Zosma85g00890, Zosma86g00310, Zosma86g00400, Zosma87g00330, Zosma88g00110, Zosma88g00140, Zosma88g00440, Zosma89g00010, Zosma89g00030, Zosma89g00160, Zosma89g00520, Zosma89g00590, Zosma89g01240, Zosma8g00490,
Zosma8g00960, Zosma8g01740, Zosma8g01750, Zosma91g00920, Zosma92g00390, Zosma92g00480, Zosma92g00490, Zosma93g00220, Zosma93g00590, Zosma93g00980, Zosma94g00040, Zosma95g00050, Zosma96g00050, Zosma96g00060, Zosma96g00090, Zosma96g00510, Zosma97g00030, Zosma97g00120, Zosma98g00170, Zosma99g00110, Zosma99g00300, Zosma99g00440, Zosma9g00160, Zosma9g00170, Zosma9g01190,
Zosma9g01650

Regulon: Zosma6g00780 targets
